Organism: Ferrimonas aestuarii. Proteins placed by automatic annotation (unreviewed entries).

Sub-pathway: glutathione from L-cysteine and L-glutamate
Step 1 of 2: glutamate--cysteine ligase (EC 6.3.2.2). Genes: gshA (FCL42_09740, A0A4U1BPH7)
  L-cysteine + L-glutamate + ATP = gamma-L-glutamyl-L-cysteine + ADP + phosphate + H(+) [RHEA:13285]
Step 2 of 2: glutathione synthase (EC 6.3.2.3). Genes: gshB (FCL42_15255, A0A4U1BPY8)
  gamma-L-glutamyl-L-cysteine + glycine + ATP = glutathione + ADP + phosphate + H(+) [RHEA:13557]

Not placed at a step:
Other members. Genes: FCL42_16220 (A0A4U1BKG2)

Pathway: glutathione biosynthesis (sulfur metabolism) in Ferrimonas aestuarii.
